One subsystem of AGORA2 Eggerthellaceae bacterium AT8, a genome-scale metabolic model of Eggerthellaceae bacterium AT8, version 2.01: 6 reactions and 4 genes.

- 5-amino-1-(5-phospho-D-ribosyl)imidazole + H2O + NAD+ -> 4-Amino-2-methyl-5-phosphomethylpyrimidine + 2 Formate + 3 H+ + NADH in the cytosol. 4-amino-2-methyl-5-phosphomethylpyrimidine synthetase, encoded by BN3270_RS09350.
- 4-Amino-2-methyl-5-phosphomethylpyrimidine + ATP -> 2-Methyl-4-amino-5-hydroxymethylpyrimidine diphosphate + ADP in the cytosol. phosphomethylpyrimidine kinase (EC 2.7.4.7), encoded by BN3270_RS07750.
- 5-amino-1-(5-phospho-D-ribosyl)imidazole + S-Adenosyl-L-methionine -> 4-Amino-2-methyl-5-phosphomethylpyrimidine + carbon monoxide + 5-Deoxyadenosine + Formate + 2 H+ + L-methionine in the cytosol. 4-amino-2-methyl-5-phosphomethylpyrimidine synthetase, encoded by BN3270_RS09350.
- 4-Methyl-5-(2-hydroxyethyl)-thiazole + ATP -> 4-Methyl-5-(2-phosphoethyl)-thiazole + ADP + H+ in the cytosol. hydroxyethylthiazole kinase (EC 2.7.1.50), encoded by BN3270_RS04795.
- 4-Amino-5-hydroxymethyl-2-methylpyrimidine + ATP -> 4-Amino-2-methyl-5-phosphomethylpyrimidine + ADP + H+ in the cytosol. hydroxymethylpyrimidine kinase (ATP) (EC 2.7.1.49), encoded by BN3270_RS07750.
- ATP + Thiamin -> AMP + H+ + Thiamine diphosphate in the cytosol. Thiamin Pyrophosphokinase (Ec 2.7.6.2), encoded by BN3270_RS07760.

Subsystem: Thiamine metabolism